One subsystem of EMBL GEMs Patulibacter minatonensis DSM 18081, a genome-scale metabolic model of Patulibacter minatonensis DSM 18081: 13 reactions and 2 genes.
The model file names no subsystems; reactions are grouped by the subsystem or pathway that their identifiers have in BiGG, VMH, KEGG or MetaCyc, so a group may be only a fragment of its pathway.

reaction | equation | compartment | EC | gene rule | PMID
Arsenate transporter (extracellular to periplasm) | Arsenate [extracellular space] ⇌ Arsenate [periplasm] | several | - | WP_051471834.1 | -
Butanol transport via diffusion (extracellular to periplasm) | Butanol [extracellular space] ⇌ Butanol [periplasm] | several | - | WP_051471834.1 | -
Benzyl alcohol transport via diffusion (extraorganism to periplasm) | Benzyl alcohol [periplasm] ⇌ Benzyl alcohol [extracellular space] | several | - | WP_051471834.1 | -
Benzoate transport via diffusion (extracellular to periplasm) | Benzoate [extracellular space] ⇌ Benzoate [periplasm] | several | - | WP_051471834.1 | -
Deoxyadenosine transport via diffusion (extracellular to periplasm) | Deoxyadenosine [extracellular space] ⇌ Deoxyadenosine [periplasm] | several | - | - | -
Deoxycytidine transport via diffusion (extracellular to periplasm) | Deoxycytidine [extracellular space] ⇌ Deoxycytidine [periplasm] | several | - | - | -
Fatty acid (dodecanoate) transport via facilitated irreversible diffusion (extracellular to periplasm) | Dodecanoate (n-C12:0) [extracellular space] → Dodecanoate (n-C12:0) [periplasm] | several | - | - | -
Guanine transport via diffusion (extracellular to periplasm) | Guanine [extracellular space] ⇌ Guanine [periplasm] | several | - | WP_051471834.1 | -
4-hydroxyphenylacetate transport via diffusion (extracellular to periplasm) | 4-Hydroxyphenylacetate [extracellular space] ⇌ 4-Hydroxyphenylacetate [periplasm] | several | - | WP_084269504.1 | -
Inosine transport via diffusion (extracellular to periplasm) | Inosine [extracellular space] ⇌ Inosine [periplasm] | several | - | - | -
Octadecenoate (n-C18:1) transport via facilitated irreversible diffusion (extracellular to periplasm) | Octadecenoate (n-C18:1) [extracellular space] → Octadecenoate (n-C18:1) [periplasm] | several | - | - | -
Oxalate:Formate antiporter (extracellular to periplasm) | Oxalate [extracellular space] ⇌ Oxalate [periplasm] | several | - | WP_051471834.1 | -
Toluene  outer membrane porin transport | Toluene [extracellular space] ⇌ Toluene [periplasm] | several | - | WP_051471834.1 | -

Genes: WP_051471834.1, WP_084269504.1

Subsystem: Transport, Outer Membrane